AGORA2 Paeniclostridium sordellii SSCC33587: CoA synthesis
Organism: Paeniclostridium sordellii SSCC33587
9 reactions and 7 genes.
Reactions are grouped by the subsystem they have in other AGORA2 strains.

reaction | equation | compartment | EC | gene rule | PMID
acyl-carrier protein synthase | apoprotein + CoA => acyl carrier protein + H+ + adenosine 3,5-bismonophosphate(4-) | cytoplasm | 2.7.8.7 | Paeniclostridium_sordellii_SSCC33587__.RAST.CDS.3426 | -
3-methyl-2-oxobutanoate hydroxymethyltransferase | 3-methyl-2-oxobutanoate + H2O + 5,10-Methylenetetrahydrofolate => 2-Dehydropantoate + 5,6,7,8-Tetrahydrofolate | cytoplasm | 2.1.2.11 | Paeniclostridium_sordellii_SSCC33587__.RAST.CDS.611 | -
pantothenate synthase | beta-alanine + ATP + (R)-Pantoate => AMP + H+ + (R)-Pantothenate + Diphosphate | cytoplasm | 6.3.2.1 | Paeniclostridium_sordellii_SSCC33587__.RAST.CDS.612 | -
Pantothenate Kinase | ATP + (R)-Pantothenate => D-4-Phosphopantothenate + ADP + H+ | cytoplasm | 2.7.1.33 | Paeniclostridium_sordellii_SSCC33587__.RAST.CDS.3244 | -
Phosphopantothenate-Cysteine Ligase | D-4-Phosphopantothenate + ATP + L-cysteine => N-((R)-4-Phosphopantothenoyl)-L-cysteine + AMP + H+ + Diphosphate | cytoplasm | 6.3.2.-, 6.3.2.5 | Paeniclostridium_sordellii_SSCC33587__.RAST.CDS.2112 | -
Phosphopantothenoylcysteine Decarboxylase | N-((R)-4-Phosphopantothenoyl)-L-cysteine + H+ => CO2 + Pantetheine 4-phosphate | cytoplasm | 4.1.1.36 | Paeniclostridium_sordellii_SSCC33587__.RAST.CDS.2112 and Paeniclostridium_sordellii_SSCC33587__.RAST.CDS.2112 | -
Phosphopantetheine Adenylyltransferase (Ec 2.7.7.3) | ATP + H+ + Pantetheine 4-phosphate => Dephospho-CoA + Diphosphate | cytoplasm | - | Paeniclostridium_sordellii_SSCC33587__.RAST.CDS.2131 | -
Dephospho Coenzyme A Kinase | ATP + Dephospho-CoA => ADP + CoA + H+ | cytoplasm | 2.7.1.24 | Paeniclostridium_sordellii_SSCC33587__.RAST.CDS.135 | -
(R)-4-Phosphopantothenate:L-Cysteine Ligase Ec:6.3.2.5 | D-4-Phosphopantothenate + CTP + L-cysteine => N-((R)-4-Phosphopantothenoyl)-L-cysteine + CMP + H+ + Diphosphate | cytoplasm | 6.3.2.5 | Paeniclostridium_sordellii_SSCC33587__.RAST.CDS.2112 | -